Prkce
Organism: Rattus norvegicus (translated from human by orthology)
Evidence: text mining, prediction, high-throughput screens or automatic expansion of pathway diagrams; not curated as such by hand
Identifier: P09216
Protein name: Protein kinase C epsilon type

Text-mined or predicted regulation:
Phosphorylation at Ser368 by Gsk3b [REACH; PMID 20350291]
Phosphorylation at Thr710 by Prkce [Reactome]; Prkcd [Reactome]
Phosphorylation at Ser729 by Agt [REACH; PMID 20350291]; Trpa1 [REACH; PMID 26171233]; Grm5 [REACH; PMID 27546836]; Ins1 [REACH; PMID 23673367]; A0A8I6G4B8 [REACH; PMID 23673367]; Pdpk1 [REACH; PMID 17434141]; Wrn [REACH; PMID 19966859]; Pdk1 [RLIMS-P; PMID 11964154]; Ffar2 [Sparser; PMID 17434141]; Crp [Sparser; PMID 33971888]; Prkacb [KEA; PMID 17570479]; Prkcd [Reactome]